Organism: Homo sapiens
Evidence: text mining, prediction, high-throughput screens or automatic expansion of pathway diagrams; not curated as such by hand

Text-mined or predicted regulation:
Transcription factors without a cited paper, each regulates transcription of [this gene product]: FOS, TFAP2C [PAZAR, DoRothEA confidence D]

Intercellular roles and location: intracellular

Target: ZNF738
Identifier: Q8NE65
Protein name: Zinc finger protein 738